Protein lipoylation via endogenous pathway in Thermochaetoides thermophila DSM 1495

Class: Protein modification. Proteins placed by automatic annotation (unreviewed entries).

Sub-pathway: protein N(6)-(lipoyl)lysine from octanoyl-[acyl-carrier-protein]
Step 2 of 2: lipoyl synthase (EC 2.8.1.8). Genes: CTHT_0014790 (G0S1T9)
  [[Fe-S] cluster scaffold protein carrying a second [4Fe-4S](2+) cluster] + N(6)-octanoyl-L-lysyl-[protein] + 2 oxidized [2Fe-2S]-[ferredoxin] + 2 S-adenosyl-L-methionine + 4 H(+) = [[Fe-S] cluster scaffold protein] + N(6)-[(R)-dihydrolipoyl]-L-lysyl-[protein] + 4 Fe(3+) + 2 hydrogen sulfide + 2 5'-deoxyadenosine + 2 L-methionine + 2 reduced [2Fe-2S]-[ferredoxin] [RHEA:16585]
